AGORA2 Peptoniphilus grossensis 35 6 1, a genome-scale metabolic model of Peptoniphilus grossensis 35 6 1: subsystems with one or two reactions
Reactions are grouped by the subsystem they have in other AGORA2 strains.

Aminobenzoate degradation
- 4-nitrophenyl phosphate(2-) + Water → proton + hydrogenphosphate + 4-Hydroxynitrobenzene, p-Nitrophenol in the cytoplasm. 4-Nitrophenyl phosphate phosphohydrolase (EC 3.1.3.1, 3.1.3.2, 3.1.3.41), encoded by BIV18_RS06545 or BIV18_RS05535.
- Benzamide + Water → benzoate + Ammonium in the cytoplasm. Acylamide aminohydrolase (EC 3.5.1.4), encoded by BIV18_RS01875.

Tryptophan metabolism
- 2 Acetyl-CoA ⇌ Acetoacetyl-CoA + Coenzyme A in the cytoplasm. Acetyl Coenzyme A C-Acetyltransferase (EC 2.3.1.9), encoded by BIV18_RS08625 or BIV18_RS08625.
- Water + L-tryptophan → Indole + Ammonium + Pyruvate in the cytoplasm. Tryptophanase (L-tryptophan) irreversible, encoded by BIV18_RS07995.

Urea cycle
- N(2)-acetyl-L-ornithine + Water ⇌ Acetate + Ornithine in the cytoplasm. Acetylornithine deacetylase, reversible (EC 3.5.1.14, 3.5.1.16), encoded by BIV18_RS07165 or BIV18_RS07730.
- L-Glutamate 5-semialdehyde → 1-Pyrroline-5-carboxylate + Water + proton in the cytoplasm. L-Glutamate 5-Semialdehyde Dehydratase (Spontaneous), no gene assigned.

Heme synthesis
- Coproporphyrinogen III + 2 proton + O2 → 2 Carbon dioxide + 2 Water + Protoporphyrinogen IX in the cytoplasm. Coproporphyrinogen Oxidase (O2 Required) (EC 1.3.3.3), encoded by BIV18_RS01640.

Galactose metabolism
- D-Glucose 1-phosphate + proton + UTP ⇌ Diphosphate + UDPglucose in the cytoplasm. UTP-Glucose-1-Phosphate Uridylyltransferase (EC 2.7.7.9), no gene assigned.
- Water + Lactose → D-Galactose + D-glucose in the cytoplasm. b-galactosidase (EC 3.2.1.23), encoded by BIV18_RS04075.

tRNA Charging
- ATP + L-glutamate + tRNA (Glu) → AMP + L-Glutamyl-tRNA(Glu) + Diphosphate in the cytoplasm. Glutamyl-tRNA synthetase (EC 6.1.1.17), encoded by BIV18_RS08835.

Tetrahydrobiopterin metabolism
- GTP + Water → 7,8-dihydroneopterin 3-triphosphate(4-) + Formate + proton in the cytoplasm. GTP Cyclohydrolase I (EC 3.5.4.16), encoded by BIV18_RS05750.

Miscellaneous
- Carbon dioxide + Water ⇌ proton + Bicarbonate in the cytoplasm. Carboxylic Acid Dissociation (EC 4.2.1.1), no gene assigned.

Biosynthesis of siderophore group nonribosomal peptides
- Water + Isochorismate → 2,3-Dihydro-2,3-dihydroxybenzoate + Pyruvate in the cytoplasm. isochorismatase (EC 3.3.2.1), encoded by BIV18_RS00090.

Squalene and cholesterol synthesis
- Isopentenyl diphosphate ⇌ Dimethylallyl diphosphate in the cytoplasm. Isopentenyl-Diphosphate D-Isomerase (EC 5.3.3.2), encoded by BIV18_RS03860.

Pentose and glucuronate interconversions
- proton + (R)-lactaldehyde + Nicotinamide adenine dinucleotide phosphate - reduced ⇌ (R)-propane-1,2-diol + Nicotinamide adenine dinucleotide phosphate in the cytoplasm. Lacaldehyde reductase (R-propane-1,2-diol forming), NADPH (EC 1.1.1.21), encoded by BIV18_RS08405.

Glyoxylate and dicarboxylate metabolism
- proton + (S)-lactaldehyde + Nicotinamide adenine dinucleotide - reduced ⇌ (S)-propane-1,2-diol + Nicotinamide adenine dinucleotide in the cytoplasm. lacaldehyde reductase (S-propane-1,2-diol forming) (EC 1.1.1.77), encoded by BIV18_RS02975.
- L-tartrate → Water + Oxaloacetate in the cytoplasm. L(+)-tartrate dehydratase (EC 4.2.1.32), encoded by BIV18_RS05490 or BIV18_RS06990 or BIV18_RS05495 or BIV18_RS06985.

Benzoate degradation
- cis,cis-Muconate + proton ⇌ mucolactone in the cytoplasm. muconate cycloisomerase (EC 5.5.1.1), encoded by BIV18_RS05195.

Oxidative phosphorylation
- Water + Diphosphate → proton + 2 hydrogenphosphate in the cytoplasm. Inorganic Diphosphatase (EC 3.6.1.1), encoded by BIV18_RS09300.

Fructose and mannose metabolism
- Nicotinamide adenine dinucleotide + D-Sorbitol 6-phosphate ⇌ D-Fructose 6-phosphate + proton + Nicotinamide adenine dinucleotide - reduced in the cytoplasm. sorbitol-6-phosphate dehydrogenase (EC 1.1.1.140), encoded by BIV18_RS09310.

Selenoamino acid metabolism
- ATP + Water + Selenide → AMP + hydrogenphosphate + Selenophosphate in the cytoplasm. Selenophosphate Synthase (EC 2.7.9.3), encoded by BIV18_RS06145.

Thiamine metabolism
- ATP + L-cysteine + 1-deoxy-D-xylulose 5-phosphate + L-tyrosine → 4-Hydroxy-benzyl alcohol + 4-Methyl-5-(2-phosphoethyl)-thiazole + L-alanine + AMP + Carbon dioxide + Water + proton + Diphosphate in the cytoplasm. thiazole phosphate synthesis, encoded by unknown genes and (BIV18_RS06160 or BIV18_RS02185 or BIV18_RS05770 or BIV18_RS03260 or BIV18_RS07505 or BIV18_RS04875) and unknown genes.
- ATP + Thiamin → AMP + proton + Thiamine diphosphate in the cytoplasm. Thiamin Pyrophosphokinase (Ec 2.7.6.2), encoded by BIV18_RS00375.

Others
- Water + Peptide-L-methionine + Oxidized thioredoxin ⇌ Peptide-L-methionine (R)-S-oxide + Reduced thioredoxin in the cytoplasm. Peptide-methionine thioredoxin-disulfide S-oxidoreductase, encoded by BIV18_RS05650.

Sulfur metabolism
- proton + Nicotinamide adenine dinucleotide phosphate - reduced + Oxidized thioredoxin ⇌ Nicotinamide adenine dinucleotide phosphate + Reduced thioredoxin in the cytoplasm. Thioredoxin reductase (EC 1.8.1.9), encoded by BIV18_RS00990 or BIV18_RS04045 or BIV18_RS04485.

Tyrosine metabolism
- 2-Oxoglutarate + L-tyrosine ⇌ 3-(4-hydroxyphenyl)pyruvate + L-glutamate in the cytoplasm. Tyrosine Transaminase (EC 2.6.1.1, 2.6.1.5, 2.6.1.57, 2.6.1.9), encoded by BIV18_RS07495 or BIV18_RS05570 or BIV18_RS04885 or BIV18_RS05305 or BIV18_RS08755 or BIV18_RS05760.

ROS detoxification
- 2 Hydrogen peroxide → 2 Water + O2 in the cytoplasm. Hydrogen-Peroxide:Hydrogen-Peroxide Oxidoreductase Ec:1.11.1.6, encoded by BIV18_RS04325.